One subsystem of AGORA2 Aeromonas caviae FDAARGOS 75, a genome-scale metabolic model of Aeromonas caviae FDAARGOS 75, version 2.01: 38 reactions and 31 genes.

- (R)-2,3-Dihydroxy-3-methylpentanoate + NADP+ <=> (R)-3-Hydroxy-3-methyl-2-oxopentanoate + H+ + NADPH in the cytosol. (R)-2,3-Dihydroxy-3-methylpentanoate:NADP+ oxidoreductase (EC 1.1.1.86), encoded by Aeromonas_caviae_FDAARGOS_75__.RAST.CDS.880.
- (S)-2-Aceto-2-hydroxybutanoate <=> (R)-3-Hydroxy-3-methyl-2-oxopentanoate in the cytosol. (S)-2-Aceto-2-hydroxybutanoate isomerase (EC 1.1.1.86, 5.4.99.3), encoded by Aeromonas_caviae_FDAARGOS_75__.RAST.CDS.880.
- 2-methylbutanoyl-CoA(4-) + dihydrolipoamide <=> S-(2-Methylbutanoyl)-dihydrolipoamide + CoA in the cytosol. (S)-2-methylbutanoyl-CoA:enzyme N6-(dihydrolipoyl)lysine S-(2-methylbutanoyl)transferase (EC 2.3.1.168), encoded by Aeromonas_caviae_FDAARGOS_75__.RAST.CDS.2294.
- dihydrolipoamide + Isovaleryl-CoA <=> S-(2-Methylbutanoyl)-dihydrolipoamide + CoA in the cytosol. 3-methylbutanoyl-CoA:enzyme N6-(dihydrolipoyl)lysine (EC 2.3.1.168), encoded by Aeromonas_caviae_FDAARGOS_75__.RAST.CDS.2294.
- 2-Methyl-1-hydroxybutyl-TPP + lipoamide <=> S-(2-Methylbutanoyl)-dihydrolipoamide + Thiamine diphosphate in the cytosol. LPAMMBT2 (EC 1.2.4.4), encoded by (Aeromonas_caviae_FDAARGOS_75__.RAST.CDS.2292 or Aeromonas_caviae_FDAARGOS_75__.RAST.CDS.2293) and Aeromonas_caviae_FDAARGOS_75__.RAST.CDS.2293.
- 3-methyl-2-oxobutanoate + H+ + Thiamine diphosphate => 2-Methyl-1-hydroxypropyl-TPP + CO2 in the cytosol. Branched-chain alpha-keto acid dehydrogenase, E1 component, beta subunit (EC 1.2.4.4), encoded by Aeromonas_caviae_FDAARGOS_75__.RAST.CDS.2293 and (Aeromonas_caviae_FDAARGOS_75__.RAST.CDS.2292 or Aeromonas_caviae_FDAARGOS_75__.RAST.CDS.2293).
- 2-Methyl-1-hydroxypropyl-TPP + lipoamide <=> S-(2-Methylpropanoyl)-dihydrolipoamide + Thiamine diphosphate in the cytosol. LPAMMPT (EC 1.2.4.4), encoded by (Aeromonas_caviae_FDAARGOS_75__.RAST.CDS.2292 or Aeromonas_caviae_FDAARGOS_75__.RAST.CDS.2293) and Aeromonas_caviae_FDAARGOS_75__.RAST.CDS.2293.
- dihydrolipoamide + isobutyryl-CoA(4-) <=> S-(2-Methylpropanoyl)-dihydrolipoamide + CoA in the cytosol. 2-methylpropanoyl-coa[c]:enzyme N6-(dihydrolipoyl)lysine (EC 2.3.1.168), encoded by Aeromonas_caviae_FDAARGOS_75__.RAST.CDS.2294.
- 3-methyl-2-oxopentanoate + H+ + Thiamine diphosphate => 2-Methyl-1-hydroxybutyl-TPP + CO2 in the cytosol. 3 methyl 2 oxopentanoate decarboxylase (EC 1.2.4.4), encoded by Aeromonas_caviae_FDAARGOS_75__.RAST.CDS.2293 and (Aeromonas_caviae_FDAARGOS_75__.RAST.CDS.2293 or Aeromonas_caviae_FDAARGOS_75__.RAST.CDS.2292).
- 4-methyl-2-oxopentanoate + H+ + Thiamine diphosphate => 3-Methyl-1-hydroxybutyl-TPP + CO2 in the cytosol. 4-methyl-2-oxopentanoate decarboxylase (EC 1.2.4.4), encoded by (Aeromonas_caviae_FDAARGOS_75__.RAST.CDS.2292 or Aeromonas_caviae_FDAARGOS_75__.RAST.CDS.2293) and Aeromonas_caviae_FDAARGOS_75__.RAST.CDS.2293.
- 3-Methyl-1-hydroxybutyl-TPP + lipoamide <=> S-(3-Methylbutanoyl)-dihydrolipoamide + Thiamine diphosphate in the cytosol. LPAMMBT (EC 1.2.4.4), encoded by (Aeromonas_caviae_FDAARGOS_75__.RAST.CDS.2293 or Aeromonas_caviae_FDAARGOS_75__.RAST.CDS.2292) and Aeromonas_caviae_FDAARGOS_75__.RAST.CDS.2293.
- 2-Oxobutanoate + Hydroxy ethyl Thiamin diphosphate <=> (S)-2-Aceto-2-hydroxybutanoate + Thiamine diphosphate in the cytosol. (S)-2-Aceto-2-hydroxybutanoate pyruvate-lyase (carboxylating) (EC 2.2.1.6), encoded by (Aeromonas_caviae_FDAARGOS_75__.RAST.CDS.1656 or Aeromonas_caviae_FDAARGOS_75__.RAST.CDS.918) and (Aeromonas_caviae_FDAARGOS_75__.RAST.CDS.917 or Aeromonas_caviae_FDAARGOS_75__.RAST.CDS.1655).
- H+ + Pyruvate + Thiamine diphosphate => CO2 + Hydroxy ethyl Thiamin diphosphate in the cytosol. pyruvatethiamin diphosphate acetaldehydetransferase (EC 2.2.1.6), encoded by ((Aeromonas_caviae_FDAARGOS_75__.RAST.CDS.1656 or Aeromonas_caviae_FDAARGOS_75__.RAST.CDS.918) and (Aeromonas_caviae_FDAARGOS_75__.RAST.CDS.917 or Aeromonas_caviae_FDAARGOS_75__.RAST.CDS.1655)) or Aeromonas_caviae_FDAARGOS_75__.RAST.CDS.315.
- (S)-2-Acetolactate + Thiamine diphosphate <=> Hydroxy ethyl Thiamin diphosphate + Pyruvate in the cytosol. 2-Acetolactate pyruvate-lyase (carboxylating) (EC 2.2.1.6), encoded by (Aeromonas_caviae_FDAARGOS_75__.RAST.CDS.918 or Aeromonas_caviae_FDAARGOS_75__.RAST.CDS.1656) and (Aeromonas_caviae_FDAARGOS_75__.RAST.CDS.917 or Aeromonas_caviae_FDAARGOS_75__.RAST.CDS.1655).
- Pyruvate + L-valine <=> 3-methyl-2-oxobutanoate + L-alanine in the cytosol. Valine-pyruvate aminotransferase, reversible (EC 2.6.1.66), encoded by Aeromonas_caviae_FDAARGOS_75__.RAST.CDS.821.
- 3-Carboxy-3-hydroxy-4-methylpentanoate + CoA + H+ <=> 3-methyl-2-oxobutanoate + Acetyl-CoA + H2O in the cytosol. 3-methyl-2-oxobutanoate synthase (EC 2.3.3.13, 4.1.3.12), encoded by Aeromonas_caviae_FDAARGOS_75__.RAST.CDS.1650 or Aeromonas_caviae_FDAARGOS_75__.RAST.CDS.2477.
- 2-Oxoglutarate + L-valine <=> 3-methyl-2-oxobutanoate + L-glutamate in the cytosol. Valine Transaminase (EC 2.6.1.42, 2.6.1.6), encoded by Aeromonas_caviae_FDAARGOS_75__.RAST.CDS.919.
- 2-Oxoglutarate + L-isoleucine <=> 3-methyl-2-oxopentanoate + L-glutamate in the cytosol. Isoleucine Transaminase (EC 2.6.1.42), encoded by Aeromonas_caviae_FDAARGOS_75__.RAST.CDS.919.
- 2-Oxoglutarate + L-leucine <=> 4-methyl-2-oxopentanoate + L-glutamate in the cytosol. Leucine Transaminase (EC 2.6.1.42, 2.6.1.6, 2.6.1.67), encoded by Aeromonas_caviae_FDAARGOS_75__.RAST.CDS.919.
- S-Acetyldihydrolipoamide + Thiamine diphosphate => Hydroxy ethyl Thiamin diphosphate + lipoamide in the cytosol. Lipoamide synthase (EC 1.2.4.1), encoded by Aeromonas_caviae_FDAARGOS_75__.RAST.CDS.315.
- 2-methylbutanoyl-CoA(4-) + FAD <=> 2-methylcrotonoyl-CoA(4-) + FADH2 in the cytosol. (S)-2-methylbutanoyl-coa[c]:acceptor 2,3-oxidoreductase (EC 1.3.8.1, 1.3.8.7, 1.3.99.12), encoded by Aeromonas_caviae_FDAARGOS_75__.RAST.CDS.3090.
- 2 2-methylbutanoyl-CoA(4-) + O2 => 2 2-methylcrotonoyl-CoA(4-) + 2 H2O in the cytosol. (S)-2-methylbutanoyl-CoA:oxygen 2,3-oxidoreductase (EC 1.3.8.1), encoded by Aeromonas_caviae_FDAARGOS_75__.RAST.CDS.2255 or Aeromonas_caviae_FDAARGOS_75__.RAST.CDS.3633.
- FAD + Isovaleryl-CoA <=> 3-methylbut-2-enoyl-CoA(4-) + FADH2 in the cytosol. 3-Methylbutanoyl-CoA:(acceptor) 2,3-oxidoreductase (EC 1.3.8.4), encoded by Aeromonas_caviae_FDAARGOS_75__.RAST.CDS.3092.
- 3-methylbut-2-enoyl-CoA(4-) + ATP + Bicarbonate <=> trans-3-methylglutaconyl-CoA(5-) + ADP + H+ + phosphate in the cytosol. Methylcrotonyl-CoA carboxylase (EC 6.4.1.4), encoded by Aeromonas_caviae_FDAARGOS_75__.RAST.CDS.3095 or (unknown gene and Aeromonas_caviae_FDAARGOS_75__.RAST.CDS.3093).
- Hydroxymethylglutaryl-CoA <=> trans-3-methylglutaconyl-CoA(5-) + H2O in the cytosol. (S)-3-Hydroxy-3-methylglutaryl-CoA hydro-lyase (EC 4.2.1.18), encoded by Aeromonas_caviae_FDAARGOS_75__.RAST.CDS.3094.
- (R)-2,3-Dihydroxy-3-methylbutanoate => 3-methyl-2-oxobutanoate + H2O in the cytosol. dihydroxy-acid dehydratase (2,3-dihydroxy-3-methylbutanoate) (EC 4.2.1.9), encoded by Aeromonas_caviae_FDAARGOS_75__.RAST.CDS.920.
- (R)-2,3-Dihydroxy-3-methylpentanoate => 3-methyl-2-oxopentanoate + H2O in the cytosol. Dihydroxy-acid dehydratase (2,3-dihydroxy-3-methylpentanoate) (EC 4.2.1.9), encoded by Aeromonas_caviae_FDAARGOS_75__.RAST.CDS.920.
- 3-hydroxy-2-methylpropanoate + NAD+ => 2-methyl-3-oxopropanoate + H+ + NADH in the cytosol. 3 hydroxyisobutyrate dehydrogenase (EC 1.1.1.31), encoded by Aeromonas_caviae_FDAARGOS_75__.RAST.CDS.3087 or (Aeromonas_caviae_FDAARGOS_75__.RAST.CDS.707 or Aeromonas_caviae_FDAARGOS_75__.RAST.CDS.3005).
- 2-methyl-3-oxopropanoate + CoA + NAD+ => CO2 + NADH + Propanoyl-CoA in the cytosol. methylmalonate-semialdehyde dehydrogenase (EC 1.2.1.27), encoded by Aeromonas_caviae_FDAARGOS_75__.RAST.CDS.617 or Aeromonas_caviae_FDAARGOS_75__.RAST.CDS.3091.
- FAD + isobutyryl-CoA(4-) <=> 2-Methylprop-2-enoyl-CoA + FADH2 in the cytosol. 2-Methylpropanoyl-coa[c]:(acceptor) 2,3-oxidoreductase (EC 1.3.8.1, 1.3.8.7, 1.3.99.12), encoded by Aeromonas_caviae_FDAARGOS_75__.RAST.CDS.3090.
- 3-Carboxy-2-hydroxy-4-methylpentanoate + NAD+ <=> 3-Carboxy-4-methyl-2-oxopentanoate + H+ + NADH in the cytosol. 3-isopropylmalate dehydrogenase (EC 1.1.1.85), encoded by Aeromonas_caviae_FDAARGOS_75__.RAST.CDS.1649.
- 3-Carboxy-2-hydroxy-4-methylpentanoate <=> 2-Isopropylmaleate + H2O in the cytosol. 3-isopropylmalate dehydratase (EC 4.2.1.33), encoded by Aeromonas_caviae_FDAARGOS_75__.RAST.CDS.1647 or Aeromonas_caviae_FDAARGOS_75__.RAST.CDS.1648 or (Aeromonas_caviae_FDAARGOS_75__.RAST.CDS.1648 and Aeromonas_caviae_FDAARGOS_75__.RAST.CDS.1647).
- 2-Isopropylmaleate + H2O <=> 3-Carboxy-3-hydroxy-4-methylpentanoate in the cytosol. 2-isopropylmalate hydratase (EC 4.2.1.33), encoded by Aeromonas_caviae_FDAARGOS_75__.RAST.CDS.1647 or Aeromonas_caviae_FDAARGOS_75__.RAST.CDS.1648 or (Aeromonas_caviae_FDAARGOS_75__.RAST.CDS.1647 and Aeromonas_caviae_FDAARGOS_75__.RAST.CDS.1648).
- (R)-2,3-Dihydroxy-3-methylbutanoate + NADP+ <=> (S)-2-Acetolactate + H+ + NADPH in the cytosol. ketol-acid reductoisomerase (2,3-dihydroxy-3-methylbutanoate) (EC 1.1.1.86), encoded by Aeromonas_caviae_FDAARGOS_75__.RAST.CDS.880.
- (S)-2-Acetolactate <=> 2-Oxo-3-hydroxyisovalerate in the cytosol. (S)-2-Acetolactate isomerase (EC 5.4.99.3, 1.1.1.86), encoded by Aeromonas_caviae_FDAARGOS_75__.RAST.CDS.880.
- (R)-2,3-Dihydroxy-3-methylbutanoate + NADP+ <=> 2-Oxo-3-hydroxyisovalerate + H+ + NADPH in the cytosol. ketol-acid reductoisomerase (2,3-dihydroxy-3-methylbutanoate) (EC 1.1.1.86), encoded by Aeromonas_caviae_FDAARGOS_75__.RAST.CDS.880.
- 2-methylacetoacetyl-CoA(4-) + CoA => Acetyl-CoA + Propanoyl-CoA in the cytosol. 2-Methylacetyl-CoA thiolase (EC 2.3.1.16), encoded by Aeromonas_caviae_FDAARGOS_75__.RAST.CDS.708 or Aeromonas_caviae_FDAARGOS_75__.RAST.CDS.3006.
- CoA + 3-oxopropanoate + NAD+ => Acetyl-CoA + CO2 + NADH in the cytosol. methylmalonate-semialdehyde dehydrogenase (malonic semialdehyde) (EC 1.2.1.27), encoded by Aeromonas_caviae_FDAARGOS_75__.RAST.CDS.617 or Aeromonas_caviae_FDAARGOS_75__.RAST.CDS.3091.

Subsystem: Valine, leucine, and isoleucine metabolism